# Protein homeostasis > autophagy > phagophore expansion > ATG8-binding cargo receptor activities > cargo receptor protein (NBR1)

Organism: Beta vulgaris
Source: MapMan bin assignment (PLAZA 5.0)

Genes assigned to this bin (1):
- EL10Ac5g10658

Identifier: 19.3.3.1.2
Parent bin: Protein homeostasis > autophagy > phagophore expansion > ATG8-binding cargo receptor activities
